Phosphate and sulfur in Fimbriiglobus ruber SP5
Subsystem of EMBL GEMs Fimbriiglobus ruber SP5, a genome-scale metabolic model of Fimbriiglobus ruber SP5. It holds 8 reactions and 2 genes.
The model file names no subsystems; reactions are grouped by the subsystem or pathway that their identifiers have in BiGG, VMH, KEGG or MetaCyc, so a group may be only a fragment of its pathway.

1. FMN dependent monooxygenase  ethanesulfonate (FDMO1)
   O2 + Ethanesulfonate + Flavin mononucleotide reduced => Acetaldehyde + FMN + H+ + H2O + Sulfite  (cytosol)
   Genes: WP_088256120.1

2. Sulfite reductase  NADPH2 (SULR_1), EC 1.8.1.2
   4 H+ + 3 NADPH + Sulfite => 3 H2O + Hydrogen sulfide + 3 NADP+  (cytosol)
   Genes: WP_088251599.1

3. FmnRD dependent monooxygenase  methanesulfonate (FDMO_1)
   Methanesulfonate + O2 + Flavin mononucleotide reduced => Formaldehyde + FMN + H+ + H2O + Sulfite  (cytosol)
   Genes: WP_088256120.1

4. FMN dependent monooxygenase  butanesulfonate (FDMO2_1)
   O2 + Butanesulfonate + Flavin mononucleotide reduced => Butanal + FMN + H+ + H2O + Sulfite  (cytosol)
   Genes: WP_088256120.1

5. FMN dependent monooxygenase  hexanesulfonate (FDMO3_1)
   O2 + Flavin mononucleotide reduced + Hexanesulfonate => FMN + H+ + H2O + Sulfite + Hexanal  (cytosol)
   Genes: WP_088256120.1

6. FMN dependent monooxygenase  taurine (FDMO4_1)
   O2 + Taurine + Flavin mononucleotide reduced => FMN + H+ + H2O + Sulfite + Aminoacetaldehyde  (cytosol)
   Genes: WP_088256120.1

7. FMN dependent monooxygenase  sulfoacetate (FDMO5_1)
   O2 + Flavin mononucleotide reduced + Sulfoacetate => FMN + Glyoxylate + H+ + H2O + Sulfite  (cytosol)
   Genes: WP_088256120.1

8. FMN dependent monooxygenase  isethionate (FDMO6_1)
   O2 + Flavin mononucleotide reduced + Isethionate => FMN + Glycolaldehyde + H+ + H2O + Sulfite  (cytosol)
   Genes: WP_088256120.1

Genes: WP_088256120.1, WP_088251599.1